Lipoprotein biosynthesis (diacylglyceryl transfer) in Gaiella occulta

Class: Protein modification. Proteins placed by automatic annotation (unreviewed entries).

Member: phosphatidylglycerol--prolipoprotein diacylglyceryl transferase (EC 2.5.1.145). Genes: lgt (Gocc_2416, A0A7M2YUN8)
  L-cysteinyl-[prolipoprotein] + a 1,2-diacyl-sn-glycero-3-phospho-(1'-sn-glycerol) = an S-1,2-diacyl-sn-glyceryl-L-cysteinyl-[prolipoprotein] + sn-glycerol 1-phosphate + H(+) [RHEA:56712]
